Transport, Inner Membrane in Hyphomonas jannaschiana VP2
Subsystem of EMBL GEMs Hyphomonas jannaschiana VP2, a genome-scale metabolic model of Hyphomonas jannaschiana VP2. It holds 104 reactions and 27 genes.
The model file names no subsystems; reactions are grouped by the subsystem or pathway that their identifiers have in BiGG, VMH, KEGG or MetaCyc, so a group may be only a fragment of its pathway.

1. 2-Acyl-sn-glycero-3-phosphatidate (n-C12:0) transporter via facilitated diffusion (periplasm)
   2-dodecanoyl-sn-glycerol 3-phosphate [periplasm] -> 2-dodecanoyl-sn-glycerol 3-phosphate [cytosol]

2. 2-Acyl-sn-glycero-3-phosphatidate (n-C14:0) transporter via facilitated diffusion (periplasm)
   2-tetradecanoyl-sn-glycerol 3-phosphate [periplasm] -> 2-tetradecanoyl-sn-glycerol 3-phosphate [cytosol]

3. 2-Acyl-sn-glycero-3-phosphatidate (n-C14:1) transporter via facilitated diffusion (periplasm)
   2-tetradec-7-enoyl-sn-glycerol 3-phosphate [periplasm] -> 2-tetradec-7-enoyl-sn-glycerol 3-phosphate [cytosol]

4. 2-Acyl-sn-glycero-3-phosphatidate (n-C16:0) transporter via facilitated diffusion (periplasm)
   2-hexadecanoyl-sn-glycerol 3-phosphate [periplasm] -> 2-hexadecanoyl-sn-glycerol 3-phosphate [cytosol]

5. 2-Acyl-sn-glycero-3-phosphatidate (n-C16:1) transporter via facilitated diffusion (periplasm)
   2-hexadec-9-enoyl-sn-glycerol 3-phosphate [periplasm] -> 2-hexadec-9-enoyl-sn-glycerol 3-phosphate [cytosol]

6. 2-Acyl-sn-glycero-3-phosphatidate (n-C18:0) transporter via facilitated diffusion (periplasm)
   2-octadecanoyl-sn-glycerol 3-phosphate [periplasm] -> 2-octadecanoyl-sn-glycerol 3-phosphate [cytosol]

7. 2-Acyl-sn-glycero-3-phosphatidate (n-C18:1) transporter via facilitated diffusion (periplasm)
   2-octadec-11-enoyl-sn-glycerol 3-phosphate [periplasm] -> 2-octadec-11-enoyl-sn-glycerol 3-phosphate [cytosol]

8. 2-Acyl-sn-glycero-3-phosphoethanolamine (n-C12:0) transporter via facilitated diffusion (periplasm)
   2-Acyl-sn-glycero-3-phosphoethanolamine (n-C12:0) [periplasm] -> 2-Acyl-sn-glycero-3-phosphoethanolamine (n-C12:0) [cytosol]

9. 2-Acyl-sn-glycero-3-phosphoethanolamine (n-C14:0) transporter via facilitated diffusion (periplasm)
   2-Acyl-sn-glycero-3-phosphoethanolamine (n-C14:0) [periplasm] -> 2-Acyl-sn-glycero-3-phosphoethanolamine (n-C14:0) [cytosol]

10. 2-Acyl-sn-glycero-3-phosphoethanolamine (n-C14:1) transporter via facilitated diffusion (periplasm)
   2-Acyl-sn-glycero-3-phosphoethanolamine (n-C14:1) [periplasm] -> 2-Acyl-sn-glycero-3-phosphoethanolamine (n-C14:1) [cytosol]

11. 2-Acyl-sn-glycero-3-phosphoethanolamine (n-C16:0) transporter via facilitated diffusion (periplasm)
   2-Acyl-sn-glycero-3-phosphoethanolamine (n-C16:0) [periplasm] -> 2-Acyl-sn-glycero-3-phosphoethanolamine (n-C16:0) [cytosol]

12. 2-Acyl-sn-glycero-3-phosphoethanolamine (n-C16:1) transporter via facilitated diffusion (periplasm)
   2-Acyl-sn-glycero-3-phosphoethanolamine (n-C16:1) [periplasm] -> 2-Acyl-sn-glycero-3-phosphoethanolamine (n-C16:1) [cytosol]

13. 2-Acyl-sn-glycero-3-phosphoethanolamine (n-C18:0) transporter via facilitated diffusion (periplasm)
   2-Acyl-sn-glycero-3-phosphoethanolamine (n-C18:0) [periplasm] -> 2-Acyl-sn-glycero-3-phosphoethanolamine (n-C18:0) [cytosol]

14. 2-Acyl-sn-glycero-3-phosphoethanolamine (n-C18:1) transporter via facilitated diffusion (periplasm)
   2-Acyl-sn-glycero-3-phosphoethanolamine (n-C18:1) [periplasm] -> 2-Acyl-sn-glycero-3-phosphoethanolamine (n-C18:1) [cytosol]

15. 2-Acyl-sn-glycero-3-phosphoglycerol (n-C12:0) transporter via facilitated diffusion (periplasm)
   2-Acyl-sn-glycero-3-phosphoglycerol (n-C12:0) [periplasm] -> 2-Acyl-sn-glycero-3-phosphoglycerol (n-C12:0) [cytosol]

16. 2-Acyl-sn-glycero-3-phosphoglycerol (n-C14:0) transporter via facilitated diffusion (periplasm)
   2-Acyl-sn-glycero-3-phosphoglycerol (n-C14:0) [periplasm] -> 2-Acyl-sn-glycero-3-phosphoglycerol (n-C14:0) [cytosol]

17. 2-Acyl-sn-glycero-3-phosphoglycerol (n-C14:1) transporter via facilitated diffusion (periplasm)
   2-Acyl-sn-glycero-3-phosphoglycerol (n-C14:1) [periplasm] -> 2-Acyl-sn-glycero-3-phosphoglycerol (n-C14:1) [cytosol]

18. 2-Acyl-sn-glycero-3-phosphoglycerol (n-C16:0) transporter via facilitated diffusion (periplasm)
   2-Acyl-sn-glycero-3-phosphoglycerol (n-C16:0) [periplasm] -> 2-Acyl-sn-glycero-3-phosphoglycerol (n-C16:0) [cytosol]

19. 2-Acyl-sn-glycero-3-phosphoglycerol (n-C16:1) transporter via facilitated diffusion (periplasm)
   2-Acyl-sn-glycero-3-phosphoglycerol (n-C16:1) [periplasm] -> 2-Acyl-sn-glycero-3-phosphoglycerol (n-C16:1) [cytosol]

20. 2-Acyl-sn-glycero-3-phosphoglycerol (n-C18:0) transporter via facilitated diffusion (periplasm)
   2-Acyl-sn-glycero-3-phosphoglycerol (n-C18:0) [periplasm] -> 2-Acyl-sn-glycero-3-phosphoglycerol (n-C18:0) [cytosol]

21. 2-Acyl-sn-glycero-3-phosphoglycerol (n-C18:1) transporter via facilitated diffusion (periplasm)
   2-Acyl-sn-glycero-3-phosphoglycerol (n-C18:1) [periplasm] -> 2-Acyl-sn-glycero-3-phosphoglycerol (n-C18:1) [cytosol]

22. H+/Isovalerate symport (periplasm)
   H+ [periplasm] + 3-Methylbutanoic acid [periplasm] -> H+ [cytosol] + 3-Methylbutanoic acid [cytosol]
   Genes: WP_035578706.1

23. Na+/Isovalerate symport (periplasm)
   Sodium [periplasm] + 3-Methylbutanoic acid [periplasm] -> Sodium [cytosol] + 3-Methylbutanoic acid [cytosol]
   Genes: WP_035578706.1

24. 4 hydroxyphenylacetate transport in via proton symport periplasm
   H+ [periplasm] + 4-Hydroxyphenylacetate [periplasm] -> H+ [cytosol] + 4-Hydroxyphenylacetate [cytosol]
   Genes: WP_034767335.1 or WP_035577164.1

25. Acetate reversible transport via proton symport (periplasm)
   Acetate [periplasm] + H+ [periplasm] <-> Acetate [cytosol] + H+ [cytosol]
   Genes: WP_035578706.1

26. Na+/Acetate symport (periplasm)
   Acetate [periplasm] + Sodium [periplasm] <-> Acetate [cytosol] + Sodium [cytosol]
   Genes: WP_035578706.1

27. Adenine transport via proton symport (reversible) (periplasm)
   Adenine [periplasm] + H+ [periplasm] <-> Adenine [cytosol] + H+ [cytosol]
   Genes: WP_035579618.1

28. Arsenite transporter via sodium antiport (periplasm)
   Arsenite [cytosol] + Sodium [periplasm] -> Sodium [cytosol] + Arsenite [periplasm]
   Genes: WP_035577469.1

29. L-aspartate transport in via proton symport (periplasm)
   L-Aspartate [periplasm] + H+ [periplasm] -> L-Aspartate [cytosol] + H+ [cytosol]
   Genes: WP_035581578.1 or WP_051597392.1

30. Butanesulfonate transport via ABC system (periplasm)
   ATP [cytosol] + H2O [cytosol] + Butanesulfonate [periplasm] -> ADP [cytosol] + Butanesulfonate [cytosol] + H+ [cytosol] + Phosphate [cytosol]

31. Butyrate transport via proton symport, reversible (periplasm)
   Butyrate (n-C4:0) [periplasm] + H+ [periplasm] <-> Butyrate (n-C4:0) [cytosol] + H+ [cytosol]
   Genes: WP_035578706.1

32. Butyrate transport via sodium symport (periplasm)
   Butyrate (n-C4:0) [periplasm] + Sodium [periplasm] -> Butyrate (n-C4:0) [cytosol] + Sodium [cytosol]
   Genes: WP_035578706.1

33. Catechol transport via diffusion   periplasm
   Catechol [periplasm] <-> Catechol [cytosol]

34. L-Cysteinylglycine (Cys-Gly) transport via ABC system (periplasm)
   ATP [cytosol] + H2O [cytosol] + Cys-Gly [periplasm] -> ADP [cytosol] + Cys-Gly [cytosol] + H+ [cytosol] + Phosphate [cytosol]

35. Choline transport via proton symport (periplasm)
   Choline [periplasm] + H+ [periplasm] -> Choline [cytosol] + H+ [cytosol]
   Genes: WP_081814572.1

36. CO2 transporter via diffusion (periplasm)
   CO2 [periplasm] <-> CO2 [cytosol]
   Genes: none (spontaneous)

37. Conyferyl alcohol transport via diffusion   periplasm
   Coniferol [periplasm] <-> Coniferol [cytosol]

38. D-alanine transport in via proton symport (periplasm)
   D-Alanine [periplasm] + H+ [periplasm] -> D-Alanine [cytosol] + H+ [cytosol]

39. Ethanol reversible transport via diffusion (periplasm)
   Ethanol [periplasm] <-> Ethanol [cytosol]
   Genes: none (spontaneous)

40. Enterochelin transport2 via ABC system periplasm
   ATP [cytosol] + Enterochelin [cytosol] + H2O [cytosol] -> ADP [cytosol] + H+ [cytosol] + Phosphate [cytosol] + Enterochelin [periplasm]
   Genes: WP_051597598.1

41. D-galacturonate transport via proton symport, reversible (periplasm)
   D-Galacturonate [periplasm] + H+ [periplasm] <-> D-Galacturonate [cytosol] + H+ [cytosol]
   Genes: WP_035579801.1

42. D-glucuronate transport via proton symport, reversible (periplasm)
   D-Glucuronate [periplasm] + H+ [periplasm] <-> D-Glucuronate [cytosol] + H+ [cytosol]
   Genes: WP_035579801.1

43. L-glutamate transport via proton symport, reversible (periplasm)
   L-Glutamate [periplasm] + H+ [periplasm] <-> L-Glutamate [cytosol] + H+ [cytosol]
   Genes: WP_035581578.1 or WP_051597392.1

44. Glycerol transport via channel (periplasm)
   Glycerol [cytosol] <-> Glycerol [periplasm]
   Genes: none (spontaneous)

45. Glutathione export via ABC system (cytoplasm to periplasm)
   ATP [cytosol] + Reduced glutathione [cytosol] + H2O [cytosol] -> ADP [cytosol] + H+ [cytosol] + Phosphate [cytosol] + Reduced glutathione [periplasm]

46. Bicarbonate transport (Na/HCO3 cotransport periplasme)
   Sodium [periplasm] + Bicarbonate [periplasm] -> Bicarbonate [cytosol] + Sodium [cytosol]
   Genes: WP_051597456.1

47. H2O transport via diffusion (periplasm)
   H2O [periplasm] <-> H2O [cytosol]
   Genes: WP_035577363.1 (can also be spontaneous)

48. Hexanoate transport via proton symport, reversible (periplasm)
   H+ [periplasm] + Hexanoate (n-C6:0) [periplasm] <-> H+ [cytosol] + Hexanoate (n-C6:0) [cytosol]

49. Indole transport via proton symport, irreversible (periplasm)
   H+ [cytosol] + Indole [cytosol] -> H+ [periplasm] + Indole [periplasm]
   Genes: WP_035581630.1 or (WP_035581627.1 and WP_035581630.1) or (WP_035581627.1 and WP_035581630.1 and WP_051597832.1)

50. KDO(2)-lipid IV A transport via ABC system (periplasm)
   ATP [cytosol] + H2O [cytosol] + KDO(2)-lipid IV(A) [cytosol] -> ADP [cytosol] + H+ [cytosol] + Phosphate [cytosol] + KDO(2)-lipid IV(A) [periplasm]
   Genes: WP_081814577.1

51. L-alanyl-D-glutamate transport in via proton symport (periplasm)
   L-alanine-D-glutamate [periplasm] + H+ [periplasm] -> L-alanine-D-glutamate [cytosol] + H+ [cytosol]
   Genes: WP_081814734.1

52. L-alanyl-L-glutamate transport in via proton symport (periplasm)
   L-alanine-L-glutamate [periplasm] + H+ [periplasm] -> L-alanine-L-glutamate [cytosol] + H+ [cytosol]
   Genes: WP_081814734.1

53. Methanol reversible transport via diffusion (periplasm)
   Methanol [periplasm] <-> Methanol [cytosol]
   Genes: none (spontaneous)

54. Methanesulfonate transport via ABC system (periplasm)
   ATP [cytosol] + H2O [cytosol] + Methanesulfonate [periplasm] -> ADP [cytosol] + H+ [cytosol] + Methanesulfonate [cytosol] + Phosphate [cytosol]

55. Oxalate:Formate antiporter (periplasm)
   Formate [cytosol] + Oxalate [periplasm] <-> Oxalate [cytosol] + Formate [periplasm]

56. Phosphatidate transport via ABC system (n-C12:0, periplasm)
   ATP [cytosol] + H2O [cytosol] + 1,2-didodecanoyl-sn-glycerol 3-phosphate [cytosol] -> ADP [cytosol] + H+ [cytosol] + Phosphate [cytosol] + 1,2-didodecanoyl-sn-glycerol 3-phosphate [periplasm]
   Genes: WP_035584954.1 or WP_081814577.1

57. Phosphatidate transport via ABC system (n-C14:0, periplasm)
   ATP [cytosol] + H2O [cytosol] + 1,2-ditetradecanoyl-sn-glycerol 3-phosphate [cytosol] -> ADP [cytosol] + H+ [cytosol] + Phosphate [cytosol] + 1,2-ditetradecanoyl-sn-glycerol 3-phosphate [periplasm]
   Genes: WP_035584954.1 or WP_081814577.1

58. Phosphatidate transport via ABC system (n-C14:1, periplasm)
   ATP [cytosol] + H2O [cytosol] + 1,2-ditetradec-7-enoyl-sn-glycerol 3-phosphate [cytosol] -> ADP [cytosol] + H+ [cytosol] + Phosphate [cytosol] + 1,2-ditetradec-7-enoyl-sn-glycerol 3-phosphate [periplasm]
   Genes: WP_035584954.1 or WP_081814577.1

59. Phosphatidate transport via ABC system (n-C16:0, periplasm)
   ATP [cytosol] + H2O [cytosol] + 1,2-dihexadecanoyl-sn-glycerol 3-phosphate [cytosol] -> ADP [cytosol] + H+ [cytosol] + Phosphate [cytosol] + 1,2-dihexadecanoyl-sn-glycerol 3-phosphate [periplasm]
   Genes: WP_035584954.1 or WP_081814577.1

60. Phosphatidate transport via ABC system (n-C16:1, periplasm)
   ATP [cytosol] + H2O [cytosol] + 1,2-dihexadec-9-enoyl-sn-glycerol 3-phosphate [cytosol] -> ADP [cytosol] + H+ [cytosol] + Phosphate [cytosol] + 1,2-dihexadec-9-enoyl-sn-glycerol 3-phosphate [periplasm]
   Genes: WP_035584954.1 or WP_081814577.1

61. Phosphatidate transport via ABC system (n-C18:0, periplasm)
   ATP [cytosol] + H2O [cytosol] + 1,2-dioctadecanoyl-sn-glycerol 3-phosphate [cytosol] -> ADP [cytosol] + H+ [cytosol] + Phosphate [cytosol] + 1,2-dioctadecanoyl-sn-glycerol 3-phosphate [periplasm]
   Genes: WP_035584954.1 or WP_081814577.1

62. Phosphatidate transport via ABC system (n-C18:1, periplasm)
   ATP [cytosol] + H2O [cytosol] + 1,2-dioctadec-11-enoyl-sn-glycerol 3-phosphate [cytosol] -> ADP [cytosol] + H+ [cytosol] + Phosphate [cytosol] + 1,2-dioctadec-11-enoyl-sn-glycerol 3-phosphate [periplasm]
   Genes: WP_035584954.1 or WP_081814577.1

63. Phosphatidylethanolamine transport via ABC system (n-C12:0, periplasm)
   ATP [cytosol] + H2O [cytosol] + Phosphatidylethanolamine (didodecanoyl, n-C12:0) [cytosol] -> ADP [cytosol] + H+ [cytosol] + Phosphate [cytosol] + Phosphatidylethanolamine (didodecanoyl, n-C12:0) [periplasm]
   Genes: WP_035584954.1 or WP_081814577.1

64. Phosphatidylethanolamine transport via ABC system (n-C14:0, periplasm)
   ATP [cytosol] + H2O [cytosol] + Phosphatidylethanolamine (ditetradecanoyl, n-C14:0) [cytosol] -> ADP [cytosol] + H+ [cytosol] + Phosphate [cytosol] + Phosphatidylethanolamine (ditetradecanoyl, n-C14:0) [periplasm]
   Genes: WP_035584954.1 or WP_081814577.1

65. Phosphatidylethanolamine transport via ABC system (n-C14:1, periplasm)
   ATP [cytosol] + H2O [cytosol] + Phosphatidylethanolamine (ditetradec-7-enoyl, n-C14:1) [cytosol] -> ADP [cytosol] + H+ [cytosol] + Phosphate [cytosol] + Phosphatidylethanolamine (ditetradec-7-enoyl, n-C14:1) [periplasm]
   Genes: WP_035584954.1 or WP_081814577.1

66. Phosphatidylethanolamine transport via ABC system (n-C16:0, periplasm)
   ATP [cytosol] + H2O [cytosol] + Phosphatidylethanolamine (dihexadecanoyl, n-C16:0) [cytosol] -> ADP [cytosol] + H+ [cytosol] + Phosphate [cytosol] + Phosphatidylethanolamine (dihexadecanoyl, n-C16:0) [periplasm]
   Genes: WP_035584954.1 or WP_081814577.1

67. Phosphatidylethanolamine transport via ABC system (n-C16:1, periplasm)
   ATP [cytosol] + H2O [cytosol] + Phosphatidylethanolamine (dihexadec-9enoyl, n-C16:1) [cytosol] -> ADP [cytosol] + H+ [cytosol] + Phosphate [cytosol] + Phosphatidylethanolamine (dihexadec-9enoyl, n-C16:1) [periplasm]
   Genes: WP_035584954.1 or WP_081814577.1

68. Phosphatidylethanolamine transport via ABC system (n-C18:0, periplasm)
   ATP [cytosol] + H2O [cytosol] + Phosphatidylethanolamine (dioctadecanoyl, n-C18:0) [cytosol] -> ADP [cytosol] + H+ [cytosol] + Phosphate [cytosol] + Phosphatidylethanolamine (dioctadecanoyl, n-C18:0) [periplasm]
   Genes: WP_035584954.1 or WP_081814577.1

69. Phosphatidylethanolamine transport via ABC system (n-C18:1, periplasm)
   ATP [cytosol] + H2O [cytosol] + Phosphatidylethanolamine (dioctadec-11-enoyl, n-C18:1) [cytosol] -> ADP [cytosol] + H+ [cytosol] + Phosphate [cytosol] + Phosphatidylethanolamine (dioctadec-11-enoyl, n-C18:1) [periplasm]
   Genes: WP_035584954.1 or WP_081814577.1

70. Phosphatidylglycerol transport via ABC system (n-C12:0, periplasm)
   ATP [cytosol] + H2O [cytosol] + Phosphatidylglycerol (didodecanoyl, n-C12:0) [cytosol] -> ADP [cytosol] + H+ [cytosol] + Phosphate [cytosol] + Phosphatidylglycerol (didodecanoyl, n-C12:0) [periplasm]
   Genes: WP_035584954.1 or WP_081814577.1

71. Phosphatidylglycerol transport via ABC system (n-C14:0, periplasm)
   ATP [cytosol] + H2O [cytosol] + Phosphatidylglycerol (ditetradecanoyl, n-C14:0) [cytosol] -> ADP [cytosol] + H+ [cytosol] + Phosphate [cytosol] + Phosphatidylglycerol (ditetradecanoyl, n-C14:0) [periplasm]
   Genes: WP_035584954.1 or WP_081814577.1

72. Phosphatidylglycerol transport via ABC system (n-C14:1, periplasm)
   ATP [cytosol] + H2O [cytosol] + Phosphatidylglycerol (ditetradec-7-enoyl, n-C14:1) [cytosol] -> ADP [cytosol] + H+ [cytosol] + Phosphate [cytosol] + Phosphatidylglycerol (ditetradec-7-enoyl, n-C14:1) [periplasm]
   Genes: WP_035584954.1 or WP_081814577.1

73. Phosphatidylglycerol transport via ABC system (n-C16:0, periplasm)
   ATP [cytosol] + H2O [cytosol] + Phosphatidylglycerol (dihexadecanoyl, n-C16:0) [cytosol] -> ADP [cytosol] + H+ [cytosol] + Phosphate [cytosol] + Phosphatidylglycerol (dihexadecanoyl, n-C16:0) [periplasm]
   Genes: WP_035584954.1 or WP_081814577.1

74. Phosphatidylglycerol transport via ABC system (n-C16:1, periplasm)
   ATP [cytosol] + H2O [cytosol] + Phosphatidylglycerol (dihexadec-9-enoyl, n-C16:1) [cytosol] -> ADP [cytosol] + H+ [cytosol] + Phosphate [cytosol] + Phosphatidylglycerol (dihexadec-9-enoyl, n-C16:1) [periplasm]
   Genes: WP_035584954.1 or WP_081814577.1

75. Phosphatidylglycerol transport via ABC system (n-C18:0, periplasm)
   ATP [cytosol] + H2O [cytosol] + Phosphatidylglycerol (dioctadecanoyl, n-C18:0) [cytosol] -> ADP [cytosol] + H+ [cytosol] + Phosphate [cytosol] + Phosphatidylglycerol (dioctadecanoyl, n-C18:0) [periplasm]
   Genes: WP_035584954.1 or WP_081814577.1

76. Phosphatidylglycerol transport via ABC system (n-C18:1, periplasm)
   ATP [cytosol] + H2O [cytosol] + Phosphatidylglycerol (dioctadec-11-enoyl, n-C18:1) [cytosol] -> ADP [cytosol] + H+ [cytosol] + Phosphate [cytosol] + Phosphatidylglycerol (dioctadec-11-enoyl, n-C18:1) [periplasm]
   Genes: WP_035584954.1 or WP_081814577.1

77. Phosphatidylglycerophosphate transport via ABC system (n-C12:0, periplasm)
   ATP [cytosol] + H2O [cytosol] + Phosphatidylglycerophosphate (didodecanoyl, n-C12:0) [cytosol] -> ADP [cytosol] + H+ [cytosol] + Phosphate [cytosol] + Phosphatidylglycerophosphate (didodecanoyl, n-C12:0) [periplasm]
   Genes: WP_035584954.1 or WP_081814577.1

78. Phosphatidylglycerophosphate transport via ABC system (n-C14:0, periplasm)
   ATP [cytosol] + H2O [cytosol] + Phosphatidylglycerophosphate (ditetradecanoyl, n-C14:0) [cytosol] -> ADP [cytosol] + H+ [cytosol] + Phosphate [cytosol] + Phosphatidylglycerophosphate (ditetradecanoyl, n-C14:0) [periplasm]
   Genes: WP_035584954.1 or WP_081814577.1

79. Phosphatidylglycerophosphate transport via ABC system (n-C14:1, periplasm)
   ATP [cytosol] + H2O [cytosol] + Phosphatidylglycerophosphate (ditetradec-7-enoyl, n-C14:1) [cytosol] -> ADP [cytosol] + H+ [cytosol] + Phosphate [cytosol] + Phosphatidylglycerophosphate (ditetradec-7-enoyl, n-C14:1) [periplasm]
   Genes: WP_035584954.1 or WP_081814577.1

80. Phosphatidylglycerophosphate transport via ABC system (n-C16:0, periplasm)
   ATP [cytosol] + H2O [cytosol] + Phosphatidylglycerophosphate (dihexadecanoyl, n-C16:0) [cytosol] -> ADP [cytosol] + H+ [cytosol] + Phosphate [cytosol] + Phosphatidylglycerophosphate (dihexadecanoyl, n-C16:0) [periplasm]
   Genes: WP_035584954.1 or WP_081814577.1

81. Phosphatidylglycerophosphate transport via ABC system (n-C16:1, periplasm)
   ATP [cytosol] + H2O [cytosol] + Phosphatidylglycerophosphate (dihexadec-9-enoyl, n-C16:1) [cytosol] -> ADP [cytosol] + H+ [cytosol] + Phosphate [cytosol] + Phosphatidylglycerophosphate (dihexadec-9-enoyl, n-C16:1) [periplasm]
   Genes: WP_035584954.1 or WP_081814577.1

82. Phosphatidylglycerophosphate transport via ABC system (n-C18:0, periplasm)
   ATP [cytosol] + H2O [cytosol] + Phosphatidylglycerophosphate (dioctadecanoyl, n-C18:0) [cytosol] -> ADP [cytosol] + H+ [cytosol] + Phosphate [cytosol] + Phosphatidylglycerophosphate (dioctadecanoyl, n-C18:0) [periplasm]
   Genes: WP_035584954.1 or WP_081814577.1

83. Phosphatidylglycerophosphate transport via ABC system (n-C18:1, periplasm)
   ATP [cytosol] + H2O [cytosol] + Phosphatidylglycerophosphate (dioctadec-11-enoyl, n-C18:1) [cytosol] -> ADP [cytosol] + H+ [cytosol] + Phosphate [cytosol] + Phosphatidylglycerophosphate (dioctadec-11-enoyl, n-C18:1) [periplasm]
   Genes: WP_035584954.1 or WP_081814577.1

84. Inorganic diphosphatase (one proton translocation) (periplasm), EC 3.6.1.1
   H2O [cytosol] + Diphosphate [cytosol] -> 2 Phosphate [cytosol] + H+ [periplasm]
   Genes: WP_035582457.1

85. H+/Propionate symporter (periplasm)
   H+ [periplasm] + Propionate (n-C3:0) [periplasm] -> H+ [cytosol] + Propionate (n-C3:0) [cytosol]
   Genes: WP_035578706.1

86. Na+/Propionate symporter (periplasm)
   Sodium [periplasm] + Propionate (n-C3:0) [periplasm] -> Sodium [cytosol] + Propionate (n-C3:0) [cytosol]
   Genes: WP_035578706.1 or WP_051597477.1

87. L-Prolinylglycine (Pro-Gly) transport via ABC system (periplasm)
   ATP [cytosol] + H2O [cytosol] + L-Prolinylglycine [periplasm] -> ADP [cytosol] + H+ [cytosol] + Phosphate [cytosol] + L-Prolinylglycine [cytosol]

88. L-proline reversible transport via proton symport (periplasm)
   H+ [periplasm] + L-Proline [periplasm] <-> H+ [cytosol] + L-Proline [cytosol]

89. Na+/Proline-L symporter (periplasm)
   Sodium [periplasm] + L-Proline [periplasm] -> Sodium [cytosol] + L-Proline [cytosol]
   Genes: WP_051597477.1

90. Pyruvate reversible transport via proton symport (periplasm)
   H+ [periplasm] + Pyruvate [periplasm] <-> H+ [cytosol] + Pyruvate [cytosol]
   Genes: WP_035578706.1

91. Pyruvate transport via sodium symport
   Sodium [periplasm] + Pyruvate [periplasm] -> Sodium [cytosol] + Pyruvate [cytosol]
   Genes: WP_035578706.1

92. Salmochelin S4 transport via ABC system periplasm
   ATP [cytosol] + H2O [cytosol] + Salmochelin-S4 [cytosol] -> ADP [cytosol] + H+ [cytosol] + Phosphate [cytosol] + Salmochelin-S4 [periplasm]
   Genes: WP_051597598.1

93. D-tartrate transport via proton symport (3 H) (periplasm)
   3 H+ [periplasm] + D-tartrate [periplasm] -> 3 H+ [cytosol] + D-tartrate [cytosol]

94. Taurine transport via ABC system (periplasm), EC 3.6.3.36
   ATP [cytosol] + H2O [cytosol] + Taurine [periplasm] -> ADP [cytosol] + H+ [cytosol] + Phosphate [cytosol] + Taurine [cytosol]

95. L-threonine efflux transport via proton antiport (periplasm)
   L-Threonine [cytosol] + H+ [periplasm] -> H+ [cytosol] + L-Threonine [periplasm]
   Genes: WP_035581689.1

96. UHBZ1t LPAREN pp RPAREN
   H+ [periplasm] + 4-Hydroxybenzoate [periplasm] <-> 4-Hydroxybenzoate [cytosol] + H+ [cytosol]

97. Arsenate reversible transport via symport (periplasm)
   H+ [periplasm] + Arsenate [periplasm] <-> Arsenate [cytosol] + H+ [cytosol]

98. Arsenate transporter via sodium antiport (periplasm)
   Arsenate [cytosol] + Sodium [periplasm] -> Sodium [cytosol] + Arsenate [periplasm]
   Genes: WP_035577469.1

99. L-cysteine uptake via ABC system (periplasm), EC 3.6.3.21
   ATP [cytosol] + H2O [cytosol] + L-Cysteine [periplasm] -> ADP [cytosol] + L-Cysteine [cytosol] + H+ [cytosol] + Phosphate [cytosol]

100. L-cysteine export via facilitated transport
   L-Cysteine [cytosol] -> L-Cysteine [periplasm]
   Genes: WP_035577257.1 or WP_035579249.1

101. D-arabinose transport via proton symport (periplasm)
   H+ [periplasm] + D Arabinose [periplasm] -> H+ [cytosol] + D Arabinose [cytosol]

102. D-arabinose transport via proton antiport (periplasm)
   H+ [periplasm] + D Arabinose [cytosol] -> H+ [cytosol] + D Arabinose [periplasm]
   Genes: WP_035584658.1

103. Melibiose transport in via symport (periplasm)
   H+ [periplasm] + Melibiose [periplasm] -> H+ [cytosol] + Melibiose [cytosol]
   Genes: WP_035579532.1 or WP_035580211.1 or WP_035584031.1

104. Melibiose transport in via antiport (periplasm)
   Melibiose [cytosol] + H+ [periplasm] -> H+ [cytosol] + Melibiose [periplasm]